Transport, extracellular in Enterococcus sp C1
Subsystem of AGORA2 Enterococcus sp C1, a genome-scale metabolic model of Enterococcus sp C1, version 2.01. It holds 138 reactions and 210 genes.

reaction | equation | compartment | EC | gene rule | PMID
5-Fluorouracil transport via Faciliated Diffusion | 5-Fluorouracil [extracellular space] <-> 5-Fluorouracil [cytosol] | several | - | - | -
Acetaldehyde Reversible Transport | Acetaldehyde [extracellular space] <-> Acetaldehyde [cytosol] | several | - | - | -
N-acetylglucosamine transport via proton symport irreversible | N-acetyl-D-glucosamine [extracellular space] + H+ [extracellular space] -> N-acetyl-D-glucosamine [cytosol] + H+ [cytosol] | several | - | - | -
N-Acetyl-D-glucosamine transport via PEP:Pyr PTS | N-acetyl-D-glucosamine [extracellular space] + Phosphoenolpyruvate [cytosol] -> N-acetyl-D-glucosamine 6-phosphate(2-) [cytosol] + Pyruvate [cytosol] | several | 2.7.1.69 | unknown genes and YS9_RS05345 | -
acetate transporter | Acetate [extracellular space] <-> Acetate [cytosol] | several | - | - | -
Adenosylcobalamin transport via ABC system | Adenosylcobalamin [extracellular space] + ATP [cytosol] + H2O [cytosol] -> Adenosylcobalamin [cytosol] + ADP [cytosol] + H+ [cytosol] + phosphate [cytosol] | several | - | YS9_RS10810 and unknown gene and YS9_RS10820 | -
L-alanyl-L-aspartate transport via ABC system | L-alanyl-L-aspartate [extracellular space] + ATP [cytosol] + H2O [cytosol] -> ADP [cytosol] + L-alanyl-L-aspartate [cytosol] + H+ [cytosol] + phosphate [cytosol] | several | - | (YS9_RS07070 or YS9_RS08530 or YS9_RS01005) or (YS9_RS00995 or YS9_RS08520) or (YS9_RS01010 or YS9_RS08525) or (YS9_RS03330 or YS9_RS00990 or YS9_RS03910 or YS9_RS06365 or YS9_RS08505 or YS9_RS07090 or YS9_RS07820 or YS9_RS07905) | -
L-alanyl-L-glutamine transport via ABC system | L-alanyl-L-glutamine [extracellular space] + ATP [cytosol] + H2O [cytosol] -> ADP [cytosol] + L-alanyl-L-glutamine [cytosol] + H+ [cytosol] + phosphate [cytosol] | several | - | (YS9_RS07070 or YS9_RS01005 or YS9_RS08530) or (YS9_RS08520 or YS9_RS00995) or (YS9_RS01010 or YS9_RS08525) or (YS9_RS07905 or YS9_RS07820 or YS9_RS07090 or YS9_RS08505 or YS9_RS06365 or YS9_RS03910 or YS9_RS00990 or YS9_RS03330) | -
L-alanyl-L-glutamate transport via ABC system | L-alanyl-L-glutamate [extracellular space] + ATP [cytosol] + H2O [cytosol] -> ADP [cytosol] + L-alanyl-L-glutamate [cytosol] + H+ [cytosol] + phosphate [cytosol] | several | - | (YS9_RS07070 or YS9_RS01005 or YS9_RS08530) or (YS9_RS00995 or YS9_RS08520) or (YS9_RS01010 or YS9_RS08525) or (YS9_RS03910 or YS9_RS00990 or YS9_RS03330 or YS9_RS07820 or YS9_RS07905 or YS9_RS06365 or YS9_RS07090 or YS9_RS08505) | -
L-alanylglycine transport via ABC system | L-alanylglycine [extracellular space] + ATP [cytosol] + H2O [cytosol] -> ADP [cytosol] + L-alanylglycine [cytosol] + H+ [cytosol] + phosphate [cytosol] | several | - | (YS9_RS08530 or YS9_RS01005 or YS9_RS07070) or (YS9_RS00995 or YS9_RS08520) or (YS9_RS01010 or YS9_RS08525) or (YS9_RS08505 or YS9_RS07090 or YS9_RS06365 or YS9_RS07905 or YS9_RS07820 or YS9_RS00990 or YS9_RS03330 or YS9_RS03910) | -
L-alanyl-L-histidine transport via ABC system | L-alanyl-L-histidine [extracellular space] + ATP [cytosol] + H2O [cytosol] -> ADP [cytosol] + L-alanyl-L-histidine [cytosol] + H+ [cytosol] + phosphate [cytosol] | several | - | (YS9_RS07070 or YS9_RS01005 or YS9_RS08530) or (YS9_RS00995 or YS9_RS08520) or (YS9_RS01010 or YS9_RS08525) or (YS9_RS07905 or YS9_RS07820 or YS9_RS08505 or YS9_RS07090 or YS9_RS06365 or YS9_RS00990 or YS9_RS03330 or YS9_RS03910) | -
L-alanyl-L-leucine transport via ABC system | L-alanyl-L-leucine [extracellular space] + ATP [cytosol] + H2O [cytosol] -> ADP [cytosol] + L-alanyl-L-leucine [cytosol] + H+ [cytosol] + phosphate [cytosol] | several | - | (YS9_RS07070 or YS9_RS08530 or YS9_RS01005) or (YS9_RS00995 or YS9_RS08520) or (YS9_RS01010 or YS9_RS08525) or (YS9_RS00990 or YS9_RS03330 or YS9_RS03910 or YS9_RS07820 or YS9_RS07905 or YS9_RS06365 or YS9_RS08505 or YS9_RS07090) | -
L-alanyl-L-threonine transport via ABC system | L-alanyl-L-threonine [extracellular space] + ATP [cytosol] + H2O [cytosol] -> ADP [cytosol] + L-alanyl-L-threonine [cytosol] + H+ [cytosol] + phosphate [cytosol] | several | - | (YS9_RS07070 or YS9_RS08530 or YS9_RS01005) or (YS9_RS00995 or YS9_RS08520) or (YS9_RS08525 or YS9_RS01010) or (YS9_RS03910 or YS9_RS00990 or YS9_RS03330 or YS9_RS07820 or YS9_RS07905 or YS9_RS06365 or YS9_RS07090 or YS9_RS08505) | -
arbutin transport via PEP:Pyr PTS | Arbutin [extracellular space] + Phosphoenolpyruvate [cytosol] -> Arbutin 6-phosphate [cytosol] + Pyruvate [cytosol] | several | - | (YS9_RS12970 or YS9_RS06105 or YS9_RS07455 or YS9_RS03345 or YS9_RS06530 or YS9_RS06920 or YS9_RS10770 or YS9_RS05595 or YS9_RS12070 or YS9_RS03035 or YS9_RS07865 or YS9_RS12295 or YS9_RS06350) and YS9_RS05345 and (YS9_RS06350 or YS9_RS12295 or YS9_RS07865 or YS9_RS03035 or YS9_RS12070 or YS9_RS05595 or YS9_RS06920 or YS9_RS10770 or YS9_RS06530 or YS9_RS03345 or YS9_RS07455 or YS9_RS06105 or YS9_RS12970) and (YS9_RS06350 or YS9_RS12070 or YS9_RS05595 or YS9_RS12295 or YS9_RS07865 or YS9_RS03035 or YS9_RS06530 or YS9_RS03345 or YS9_RS06920 or YS9_RS10770 or YS9_RS06105 or YS9_RS07455 or YS9_RS12970) and unknown gene | -
L-arabinose transport via ABC system | L-arabinose [extracellular space] + ATP [cytosol] + H2O [cytosol] -> ADP [cytosol] + L-arabinose [cytosol] + H+ [cytosol] + phosphate [cytosol] | several | 3.6.3.17 | (YS9_RS07245 and (YS9_RS07255 or YS9_RS06900) and (YS9_RS06895 or YS9_RS07250)) or YS9_RS00350 or YS9_RS00375 or YS9_RS00370 or (YS9_RS06865 and unknown genes or YS9_RS00365 | -
arsenobetaine transport in via ABC system | Arsenobetaine [extracellular space] + ATP [cytosol] + H2O [cytosol] -> ADP [cytosol] + Arsenobetaine [cytosol] + H+ [cytosol] + phosphate [cytosol] | several | - | YS9_RS12590 and YS9_RS12590 and YS9_RS12585 | -
L-asparagine reversible transport via proton symport | L-asparagine [extracellular space] + H+ [extracellular space] <-> L-asparagine [cytosol] + H+ [cytosol] | several | - | - | -
Biotin transport via ABC system | ATP [cytosol] + Biotin [extracellular space] + H2O [cytosol] -> ADP [cytosol] + Biotin [cytosol] + H+ [cytosol] + phosphate [cytosol] | several | - | YS9_RS00910 | -
Calcium transport via proton antiport, irreversible | calcium(2+) [extracellular space] + H+ [cytosol] -> calcium(2+) [cytosol] + H+ [extracellular space] | several | - | - | -
Cob(1)alamin transport via ABC system | ATP [cytosol] + Cob(I)alamin [extracellular space] + H2O [cytosol] -> ADP [cytosol] + Cob(I)alamin [cytosol] + H+ [cytosol] + phosphate [cytosol] | several | 3.6.3.33 | YS9_RS10820 and YS9_RS10810 and unknown genes | -
Cob(II)alamin transport via ABC system | ATP [cytosol] + Cob(II)alamin [extracellular space] + H2O [cytosol] -> ADP [cytosol] + Cob(II)alamin [cytosol] + H+ [cytosol] + phosphate [cytosol] | several | - | YS9_RS10820 and YS9_RS10810 and unknown gene | -
cadmium transport out via ABC system | ATP [cytosol] + Cadmium [cytosol] + H2O [cytosol] -> ADP [cytosol] + Cadmium [extracellular space] + H+ [cytosol] + phosphate [cytosol] | several | 3.6.3.3, 3.6.3.46 | YS9_RS01700 or YS9_RS16025 or YS9_RS03745 or YS9_RS08730 | -
cellobiose transport via PEPPyr PTS | cellobiose [extracellular space] + Phosphoenolpyruvate [cytosol] -> 6-Phospho-beta-D-glucosyl-(1,4)-D-glucose [cytosol] + Pyruvate [cytosol] | several | - | ((YS9_RS09300 or YS9_RS11960 or YS9_RS06190 or YS9_RS10150 or YS9_RS03935 or YS9_RS13635 or YS9_RS08725 or YS9_RS06320 or YS9_RS04970 or YS9_RS04475 or YS9_RS01605 or YS9_RS06180 or YS9_RS01680 or YS9_RS04600 or YS9_RS14220 or YS9_RS07375 or YS9_RS03285 or YS9_RS03230 or YS9_RS00110 or YS9_RS10675 or YS9_RS04580 or YS9_RS01690 or YS9_RS06500 or YS9_RS02130 or YS9_RS02100) and (YS9_RS10685 or YS9_RS11970 or YS9_RS13630)) or (YS9_RS13625 or YS9_RS10695 or YS9_RS03485 or YS9_RS00115 or YS9_RS11965 or YS9_RS00360) | -
L-cysteinylglycine transport via ABC system | ATP [cytosol] + L-cysteinylglycine [extracellular space] + H2O [cytosol] -> ADP [cytosol] + L-cysteinylglycine [cytosol] + H+ [cytosol] + phosphate [cytosol] | several | - | (YS9_RS08530 or YS9_RS01005 or YS9_RS07070) or (YS9_RS08520 or YS9_RS00995) or (YS9_RS01010 or YS9_RS08525) or (YS9_RS07820 or YS9_RS07905 or YS9_RS06365 or YS9_RS07090 or YS9_RS08505 or YS9_RS03910 or YS9_RS03330 or YS9_RS00990) | -
choline transport via ABC system | ATP [cytosol] + Choline [extracellular space] + H2O [cytosol] -> ADP [cytosol] + Choline [cytosol] + H+ [cytosol] + phosphate [cytosol] | several | - | YS9_RS00170 and YS9_RS00175 and YS9_RS00180 and YS9_RS00165 | -
Choline ABC transport | ATP [cytosol] + Choline sulfate [extracellular space] + H2O [cytosol] -> ADP [cytosol] + Choline sulfate [cytosol] + H+ [cytosol] + phosphate [cytosol] | several | - | YS9_RS00175 and YS9_RS00180 and YS9_RS00165 and YS9_RS00170 | -
CO2 Transporter via Diffusion | CO2 [extracellular space] <-> CO2 [cytosol] | several | - | - | -
cobalt transport in/out via permease (no H+) | Co2+ [cytosol] <-> Co2+ [extracellular space] | several | - | - | -
L-carnitine transport via ABC system | ATP [cytosol] + L-Carnitine [extracellular space] + H2O [cytosol] -> ADP [cytosol] + L-Carnitine [cytosol] + H+ [cytosol] + phosphate [cytosol] | several | - | YS9_RS00175 and YS9_RS00180 and YS9_RS00165 and YS9_RS00170 | -
Crotono-betaine ABC transport | ATP [cytosol] + crotonobetaine [extracellular space] + H2O [cytosol] -> ADP [cytosol] + crotonobetaine [cytosol] + H+ [cytosol] + phosphate [cytosol] | several | - | YS9_RS12590 and YS9_RS12590 and YS9_RS12585 | -
M-diaminopimelic acid ABC transport | meso-2,6-Diaminoheptanedioate [extracellular space] + ATP [cytosol] + H2O [cytosol] -> meso-2,6-Diaminoheptanedioate [cytosol] + ADP [cytosol] + H+ [cytosol] + phosphate [cytosol] | several | - | - | -
Fatty acid (dodecanoate) transport via facilitated irreversible diffusion | laurate [extracellular space] <-> laurate [cytosol] | several | - | - | -
Gemcitabine (2,2-difluorodeoxycytidine) Purine nucleoside ABC transporter | ATP [cytosol] + Gemcitabine [extracellular space] + H2O [cytosol] -> ADP [cytosol] + Gemcitabine [cytosol] + H+ [cytosol] + phosphate [cytosol] | several | - | 1182762.3.257_25.peg or 1182762.3.258_24.peg or 1182762.3.259_23.peg | -
2,2-Difluorodeoxyuridine export | 2,2-Difluorodeoxyuridine [cytosol] -> 2,2-Difluorodeoxyuridine [extracellular space] | several | - | 1182762.3.257_25.peg or 1182762.3.258_24.peg or 1182762.3.259_23.peg | -
ethanol reversible transport via proton symport | Ethanol [extracellular space] + H+ [extracellular space] <-> Ethanol [cytosol] + H+ [cytosol] | several | - | - | -
5-fluorocytosine transport via Faciliated Diffusion | 5-Fluorocytosine [extracellular space] <-> 5-Fluorocytosine [cytosol] | several | - | - | -
iron (II) transport via ABC system | ATP [cytosol] + Fe2+ [extracellular space] + H2O [cytosol] -> ADP [cytosol] + Fe2+ [cytosol] + H+ [cytosol] + phosphate [cytosol] | several | - | YS9_RS02880 | -
iron (III) transport via ABC system | ATP [cytosol] + Fe3+ [extracellular space] + H2O [cytosol] -> ADP [cytosol] + Fe3+ [cytosol] + H+ [cytosol] + phosphate [cytosol] | several | 3.6.3.30 | - | -
Ferrichrome transport via ABC module | ATP [cytosol] + Ferrichrome [extracellular space] + H2O [cytosol] -> ADP [cytosol] + Ferrichrome [cytosol] + H+ [cytosol] + phosphate [cytosol] | several | - | unknown gene and YS9_RS16190 and YS9_RS16175 | -
Folate Transport via Proton Symport | Folate [extracellular space] + H+ [extracellular space] <-> Folate [cytosol] + H+ [cytosol] | several | - | - | -
formate transport in via proton symport | Formate [extracellular space] + H+ [extracellular space] <-> Formate [cytosol] + H+ [cytosol] | several | - | YS9_RS00865 | -
D-fructose transport via PEP:Pyr PTS | D-Fructose [extracellular space] + Phosphoenolpyruvate [cytosol] -> D-Fructose 1-phosphate [cytosol] + Pyruvate [cytosol] | several | - | unknown gene and (YS9_RS03010 or YS9_RS13020 or YS9_RS13015 or YS9_RS15480 or YS9_RS10505 or YS9_RS13010 or YS9_RS12935) and YS9_RS05345 and (YS9_RS03010 or YS9_RS13020 or YS9_RS13015 or YS9_RS10505 or YS9_RS03395) and (YS9_RS13020 or YS9_RS03010 or YS9_RS13015 or YS9_RS12940 or YS9_RS15485 or YS9_RS10505 or YS9_RS03395) | -
Galactitol transport via PEP:Pyr PTS | galactitol [extracellular space] + Phosphoenolpyruvate [cytosol] -> Galactitol 1-phosphate [cytosol] + Pyruvate [cytosol] | several | - | YS9_RS05345 and (YS9_RS08330 or YS9_RS00435) and unknown gene and (YS9_RS00430 or YS9_RS08320) and (YS9_RS14115 or YS9_RS08325 or YS9_RS00425) | -
D-galactose transport via ABC system | ATP [cytosol] + D-Galactose [extracellular space] + H2O [cytosol] -> ADP [cytosol] + D-Galactose [cytosol] + H+ [cytosol] + phosphate [cytosol] | several | 3.6.3.17 | - | -
Galactose Transport (Uniport) | D-Galactose [extracellular space] <-> D-Galactose [cytosol] | several | - | - | -
D-glucosamine transport via PEP:Pyr PTS | D-Glucosamine [extracellular space] + Phosphoenolpyruvate [cytosol] -> D-Glucosamine 6-phosphate [cytosol] + Pyruvate [cytosol] | several | - | unknown gene and YS9_RS05345 | -
gbbtn[c] ABC transport | ATP [cytosol] + gamma-butyrobetaine [extracellular space] + H2O [cytosol] -> ADP [cytosol] + gamma-butyrobetaine [cytosol] + H+ [cytosol] + phosphate [cytosol] | several | - | YS9_RS12590 and YS9_RS12590 and YS9_RS12585 | -
D-glucose transport via ABC system | ATP [cytosol] + D-glucose [extracellular space] + H2O [cytosol] -> ADP [cytosol] + D-glucose [cytosol] + H+ [cytosol] + phosphate [cytosol] | several | 3.6.3.17 | (YS9_RS07245 and (YS9_RS06900 or YS9_RS07255) and (YS9_RS06895 or YS9_RS07250)) or YS9_RS00350 | -
D-glucose transport via PEP:Pyr PTS | D-glucose [extracellular space] + Phosphoenolpyruvate [cytosol] -> D-Glucose 6-phosphate [cytosol] + Pyruvate [cytosol] | several | - | (YS9_RS05345 and unknown genes or ((YS9_RS08180 or YS9_RS16085 or YS9_RS14830) and (YS9_RS08180 or YS9_RS16085 or YS9_RS14830)) | -
L-glutamine transport via ABC system | ATP [cytosol] + L-glutamine [extracellular space] + H2O [cytosol] -> ADP [cytosol] + L-glutamine [cytosol] + H+ [cytosol] + phosphate [cytosol] | several | 3.6.3.21 | unknown gene and YS9_RS15955 and YS9_RS16750 | -
4-aminobutyrate/glutamate antiport | 4-Aminobutanoate [cytosol] + L-glutamate [extracellular space] <-> 4-Aminobutanoate [extracellular space] + L-glutamate [cytosol] | several | - | YS9_RS10945 | -
L-glutamate transport via proton symport, reversible | L-glutamate [extracellular space] + H+ [extracellular space] <-> L-glutamate [cytosol] + H+ [cytosol] | several | - | YS9_RS07925 | -
Glycyl-L-asparagine transport via ABC system | ATP [cytosol] + Glycyl-L-asparagine [extracellular space] + H2O [cytosol] -> ADP [cytosol] + Glycyl-L-asparagine [cytosol] + H+ [cytosol] + phosphate [cytosol] | several | - | (YS9_RS07070 or YS9_RS08530 or YS9_RS01005) or (YS9_RS00995 or YS9_RS08520) or (YS9_RS08525 or YS9_RS01010) or (YS9_RS03910 or YS9_RS00990 or YS9_RS03330 or YS9_RS07905 or YS9_RS07820 or YS9_RS07090 or YS9_RS08505 or YS9_RS06365) | -
Glycyl-L-aspartate transport via ABC system | ATP [cytosol] + Glycyl-L-aspartate [extracellular space] + H2O [cytosol] -> ADP [cytosol] + Glycyl-L-aspartate [cytosol] + H+ [cytosol] + phosphate [cytosol] | several | - | (YS9_RS07070 or YS9_RS01005 or YS9_RS08530) or (YS9_RS00995 or YS9_RS08520) or (YS9_RS01010 or YS9_RS08525) or (YS9_RS03910 or YS9_RS00990 or YS9_RS03330 or YS9_RS07905 or YS9_RS07820 or YS9_RS07090 or YS9_RS08505 or YS9_RS06365) | -
Glycine betaine transport via ABC system | ATP [cytosol] + glycine betaine [extracellular space] + H2O [cytosol] -> ADP [cytosol] + glycine betaine [cytosol] + H+ [cytosol] + phosphate [cytosol] | several | - | (YS9_RS12590 and YS9_RS12585 and YS9_RS12590) or YS9_RS10275 or YS9_RS10280 or YS9_RS12585 | -
sn-Glycerol 3-phosphate transport via ABC system | ATP [cytosol] + Glycerol 3-phosphate [extracellular space] + H2O [cytosol] -> ADP [cytosol] + Glycerol 3-phosphate [cytosol] + H+ [cytosol] + phosphate [cytosol] | several | 3.6.3.20 | YS9_RS08590 | -
Gly-Cys ABC transporter | ATP [cytosol] + Gly-Cys [extracellular space] + H2O [cytosol] -> ADP [cytosol] + Gly-Cys [cytosol] + H+ [cytosol] + phosphate [cytosol] | several | - | (YS9_RS08530 or YS9_RS01005 or YS9_RS07070) or (YS9_RS00995 or YS9_RS08520) or (YS9_RS01010 or YS9_RS08525) or (YS9_RS07090 or YS9_RS08505 or YS9_RS06365 or YS9_RS07905 or YS9_RS07820 or YS9_RS03910 or YS9_RS00990 or YS9_RS03330) | -
Glycerol Transport via Channel | Glycerol [cytosol] <-> Glycerol [extracellular space] | several | - | YS9_RS02850 | -
Glycyl-L-glutamine transport via ABC system | ATP [cytosol] + Glycyl-L-glutamine [extracellular space] + H2O [cytosol] -> ADP [cytosol] + Glycyl-L-glutamine [cytosol] + H+ [cytosol] + phosphate [cytosol] | several | - | (YS9_RS07070 or YS9_RS01005 or YS9_RS08530) or (YS9_RS08520 or YS9_RS00995) or (YS9_RS08525 or YS9_RS01010) or (YS9_RS00990 or YS9_RS03330 or YS9_RS03910 or YS9_RS08505 or YS9_RS07090 or YS9_RS06365 or YS9_RS07905 or YS9_RS07820) | -
Glycyl-L-glutamate transport via ABC system | ATP [cytosol] + Glycyl-L-glutamate [extracellular space] + H2O [cytosol] -> ADP [cytosol] + Glycyl-L-glutamate [cytosol] + H+ [cytosol] + phosphate [cytosol] | several | - | (YS9_RS07070 or YS9_RS08530 or YS9_RS01005) or (YS9_RS00995 or YS9_RS08520) or (YS9_RS08525 or YS9_RS01010) or (YS9_RS06365 or YS9_RS07090 or YS9_RS08505 or YS9_RS07820 or YS9_RS07905 or YS9_RS03910 or YS9_RS03330 or YS9_RS00990) | -
Transport of Glycylleucine by the Apical Pept1 Amino Acid Transporters | Glycylleucine [extracellular space] + H+ [extracellular space] -> Glycylleucine [cytosol] + H+ [cytosol] | several | - | (YS9_RS07070 or YS9_RS08530 or YS9_RS01005) or (YS9_RS08520 or YS9_RS00995) or (YS9_RS01010 or YS9_RS08525) or (YS9_RS07820 or YS9_RS07905 or YS9_RS06365 or YS9_RS08505 or YS9_RS07090 or YS9_RS00990 or YS9_RS03330 or YS9_RS03910) | -
Glycyl-L-methionine transport via ABC system | ATP [cytosol] + Glycyl-L-methionine [extracellular space] + H2O [cytosol] -> ADP [cytosol] + Glycyl-L-methionine [cytosol] + H+ [cytosol] + phosphate [cytosol] | several | - | (YS9_RS07070 or YS9_RS01005 or YS9_RS08530) or (YS9_RS08520 or YS9_RS00995) or (YS9_RS01010 or YS9_RS08525) or (YS9_RS03910 or YS9_RS00990 or YS9_RS03330 or YS9_RS07905 or YS9_RS07820 or YS9_RS07090 or YS9_RS08505 or YS9_RS06365) | -
Glycyl-L-phenylalanine transport via ABC system | ATP [cytosol] + Glycylphenylalanine [extracellular space] + H2O [cytosol] -> ADP [cytosol] + Glycylphenylalanine [cytosol] + H+ [cytosol] + phosphate [cytosol] | several | - | (YS9_RS01005 or YS9_RS08530 or YS9_RS07070) or (YS9_RS00995 or YS9_RS08520) or (YS9_RS01010 or YS9_RS08525) or (YS9_RS03910 or YS9_RS03330 or YS9_RS00990 or YS9_RS07905 or YS9_RS07820 or YS9_RS07090 or YS9_RS08505 or YS9_RS06365) | -
Glycyl-L-proline transport via ABC system | ATP [cytosol] + Glycylproline [extracellular space] + H2O [cytosol] -> ADP [cytosol] + Glycylproline [cytosol] + H+ [cytosol] + phosphate [cytosol] | several | - | (YS9_RS07070 or YS9_RS01005 or YS9_RS08530) or (YS9_RS08520 or YS9_RS00995) or (YS9_RS01010 or YS9_RS08525) or (YS9_RS07820 or YS9_RS07905 or YS9_RS06365 or YS9_RS08505 or YS9_RS07090 or YS9_RS00990 or YS9_RS03330 or YS9_RS03910) | -
Glycyl-L-tyrosine transport via ABC system | ATP [cytosol] + Glycyl-L-tyrosine [extracellular space] + H2O [cytosol] -> ADP [cytosol] + Glycyl-L-tyrosine [cytosol] + H+ [cytosol] + phosphate [cytosol] | several | - | (YS9_RS08530 or YS9_RS01005 or YS9_RS07070) or (YS9_RS00995 or YS9_RS08520) or (YS9_RS08525 or YS9_RS01010) or (YS9_RS03910 or YS9_RS00990 or YS9_RS03330 or YS9_RS07905 or YS9_RS07820 or YS9_RS07090 or YS9_RS08505 or YS9_RS06365) | -
H2O Transport via Diffusion | H2O [extracellular space] <-> H2O [cytosol] | several | - | - | -
h2s transport (diffusion) | Hydrogen sulfide [extracellular space] <-> Hydrogen sulfide [cytosol] | several | - | - | -
Heme transport via ABC system | ATP [cytosol] + H2O [cytosol] + Protoheme [extracellular space] -> ADP [cytosol] + H+ [cytosol] + Protoheme [cytosol] + phosphate [cytosol] | several | 3.6.3.41 | - | -
Mercury (Hg+2) ABC transporter | ATP [cytosol] + H2O [cytosol] + Hg2+ [cytosol] -> ADP [cytosol] + H+ [cytosol] + Hg2+ [extracellular space] + phosphate [cytosol] | several | - | YS9_RS16025 or YS9_RS08730 or YS9_RS03745 or YS9_RS01700 | -
Hypoxanthine Transport | Hypoxanthine [extracellular space] <-> Hypoxanthine [cytosol] | several | - | YS9_RS07525 or YS9_RS04375 | -
L-isoleucine transport via ABC system | ATP [cytosol] + H2O [cytosol] + L-isoleucine [extracellular space] -> ADP [cytosol] + H+ [cytosol] + L-isoleucine [cytosol] + phosphate [cytosol] | several | - | YS9_RS12870 or YS9_RS12850 or (YS9_RS12390 or YS9_RS12860) or YS9_RS12865 or YS9_RS12855 | -
L-isoleucine reversible transport via proton symport | H+ [extracellular space] + L-isoleucine [extracellular space] <-> H+ [cytosol] + L-isoleucine [cytosol] | several | - | YS9_RS00660 | -
Lactulose transport via proton symport | H+ [extracellular space] + Lactulose [extracellular space] <-> H+ [cytosol] + Lactulose [cytosol] | several | - | - | -
lactose transport via ABC system (import) | ATP [cytosol] + H2O [cytosol] + Lactose [extracellular space] -> ADP [cytosol] + H+ [cytosol] + Lactose [cytosol] + phosphate [cytosol] | several | - | (YS9_RS07390 or YS9_RS12345) and YS9_RS12340 and unknown gene | -
L-leucine transport via ABC system | ATP [cytosol] + H2O [cytosol] + L-leucine [extracellular space] -> ADP [cytosol] + H+ [cytosol] + L-leucine [cytosol] + phosphate [cytosol] | several | - | YS9_RS12870 or YS9_RS12850 or (YS9_RS12390 or YS9_RS12860) or YS9_RS12865 or YS9_RS12855 | -
L-leucine reversible transport via proton symport | H+ [extracellular space] + L-leucine [extracellular space] <-> H+ [cytosol] + L-leucine [cytosol] | several | - | YS9_RS00660 | -
L-Lactate Reversible Transport via Proton Symport | H+ [extracellular space] + L-lactate [extracellular space] <-> H+ [cytosol] + L-lactate [cytosol] | several | - | - | -
maltohexaose transport via ABC system | ATP [cytosol] + H2O [cytosol] + Maltohexaose [extracellular space] -> ADP [cytosol] + H+ [cytosol] + Maltohexaose [cytosol] + phosphate [cytosol] | several | - | (YS9_RS11930 or YS9_RS11790 or YS9_RS03515 or YS9_RS07180) or (YS9_RS07175 or YS9_RS11935 or YS9_RS03520) or (YS9_RS03510 or YS9_RS07185) | -
Maltotriose transport via ABC system | ATP [cytosol] + H2O [cytosol] + maltotriose [extracellular space] -> ADP [cytosol] + H+ [cytosol] + maltotriose [cytosol] + phosphate [cytosol] | several | 3.6.3 | (YS9_RS07180 or YS9_RS03515 or YS9_RS11790 or YS9_RS11930) and unknown gene and (YS9_RS07185 or YS9_RS03510) and (YS9_RS07175 or YS9_RS11935 or YS9_RS03520) | -
maltose transport via ABC system | ATP [cytosol] + H2O [cytosol] + Maltose [extracellular space] -> ADP [cytosol] + H+ [cytosol] + Maltose [cytosol] + phosphate [cytosol] | several | 3.6.3.19 | (YS9_RS07245 and (YS9_RS07255 or YS9_RS06900) and (YS9_RS06895 or YS9_RS07250)) or YS9_RS00350 or ((YS9_RS07390 or YS9_RS12345) and YS9_RS12340 and unknown gene) or ((YS9_RS03515 or YS9_RS07180 or YS9_RS11930 or YS9_RS11790) and (YS9_RS03520 or YS9_RS11935 or YS9_RS07175) and (YS9_RS07185 or YS9_RS03510)) | -
maltose transport via PEP:Pyr PTS | Maltose [extracellular space] + Phosphoenolpyruvate [cytosol] -> Maltose 6-phosphate [cytosol] + Pyruvate [cytosol] | several | - | unknown gene and (YS9_RS08180 or YS9_RS14830 or YS9_RS16085) and YS9_RS05345 and (YS9_RS14830 or YS9_RS16085 or YS9_RS08180) | -
mannotriose transport via ABC transporter | ATP [cytosol] + H2O [cytosol] + mannotriose (beta-1,4) [extracellular space] -> ADP [cytosol] + H+ [cytosol] + mannotriose (beta-1,4) [cytosol] + phosphate [cytosol] | several | - | - | -
mannose transport via ABC transporter | ATP [cytosol] + H2O [cytosol] + D-Mannose [extracellular space] -> ADP [cytosol] + H+ [cytosol] + D-Mannose [cytosol] + phosphate [cytosol] | several | - | - | -
D-mannose transport via PEP:Pyr PTS | D-Mannose [extracellular space] + Phosphoenolpyruvate [cytosol] -> D-Mannose 6-phosphate [cytosol] + Pyruvate [cytosol] | several | - | (YS9_RS05875 or YS9_RS10225) or (unknown gene and (YS9_RS10230 or YS9_RS05880) and (YS9_RS05885 or YS9_RS10220) and YS9_RS05345 and (YS9_RS05885 or YS9_RS17165 or YS9_RS10220 or YS9_RS05890)) | -
L-methionyl-L-alanine transport via ABC system | ATP [cytosol] + H2O [cytosol] + L-methionyl-L-alanine [extracellular space] -> ADP [cytosol] + H+ [cytosol] + L-methionyl-L-alanine [cytosol] + phosphate [cytosol] | several | - | (YS9_RS01005 or YS9_RS08530 or YS9_RS07070) or (YS9_RS00995 or YS9_RS08520) or (YS9_RS01010 or YS9_RS08525) or (YS9_RS07905 or YS9_RS07820 or YS9_RS08505 or YS9_RS07090 or YS9_RS06365 or YS9_RS00990 or YS9_RS03330 or YS9_RS03910) | -
D-methionine transport via ABC system | ATP [cytosol] + H2O [cytosol] + D-Methionine [extracellular space] -> ADP [cytosol] + H+ [cytosol] + D-Methionine [cytosol] + phosphate [cytosol] | several | - | (YS9_RS00595 or YS9_RS07885 or YS9_RS08365 or YS9_RS05400 or YS9_RS11565 or YS9_RS07095) and (YS9_RS08360 or YS9_RS11575 or YS9_RS05405 or YS9_RS00600) and unknown gene | -
L-methionine S-oxide transport via ABC system | ATP [cytosol] + H2O [cytosol] + L-Methionine Sulfoxide [extracellular space] -> ADP [cytosol] + H+ [cytosol] + L-Methionine Sulfoxide [cytosol] + phosphate [cytosol] | several | - | (YS9_RS08365 or YS9_RS07885 or YS9_RS05400 or YS9_RS11565 or YS9_RS07095 or YS9_RS00595) and (YS9_RS08360 or YS9_RS11575 or YS9_RS00600 or YS9_RS05405) and unknown gene | -
L-methionine R-oxide transport via ABC system | ATP [cytosol] + H2O [cytosol] + L-methionine-R-sulfoxide [extracellular space] -> ADP [cytosol] + H+ [cytosol] + L-methionine-R-sulfoxide [cytosol] + phosphate [cytosol] | several | - | (YS9_RS11575 or YS9_RS05405 or YS9_RS00600 or YS9_RS08360) and (YS9_RS00595 or YS9_RS05400 or YS9_RS11565 or YS9_RS07885 or YS9_RS08365 or YS9_RS07095) and unknown gene | -
L-methionine transport via ABC system | ATP [cytosol] + H2O [cytosol] + L-methionine [extracellular space] -> ADP [cytosol] + H+ [cytosol] + L-methionine [cytosol] + phosphate [cytosol] | several | - | (YS9_RS07095 or YS9_RS07885 or YS9_RS08365 or YS9_RS05400 or YS9_RS11565 or YS9_RS00595) and (YS9_RS08360 or YS9_RS00600 or YS9_RS05405 or YS9_RS11575) and unknown gene | -
magnesium transport via ABC system | ATP [cytosol] + H2O [cytosol] + magnesium [extracellular space] -> ADP [cytosol] + H+ [cytosol] + magnesium [cytosol] + phosphate [cytosol] | several | 3.6.3.2 | - | -
mannitol transport via PEP:Pyr PTS | D-Mannitol [extracellular space] + Phosphoenolpyruvate [cytosol] -> D-Mannitol 1-phosphate [cytosol] + Pyruvate [cytosol] | several | - | (YS9_RS15225 or YS9_RS15210) and YS9_RS05345 and (YS9_RS15225 or YS9_RS15210) and unknown gene and (YS9_RS07560 or YS9_RS07770 or YS9_RS15220 or YS9_RS15230) | -
manganese transport via ABC system | ATP [cytosol] + H2O [cytosol] + Mn2+ [extracellular space] -> ADP [cytosol] + H+ [cytosol] + Mn2+ [cytosol] + phosphate [cytosol] | several | 3.6.3.35 | YS9_RS07160 and unknown genes and YS9_RS17345 | -
manganese transport in via proton symport | H+ [extracellular space] + Mn2+ [extracellular space] -> H+ [cytosol] + Mn2+ [cytosol] | several | - | YS9_RS11225 | -
Nicotinic acid transport by proton symport reversible | H+ [cytosol] + Nicotinate [cytosol] <-> H+ [extracellular space] + Nicotinate [extracellular space] | several | - | - | -
Sodium Proton Antiporter (H:Na Is 1:1) | H+ [extracellular space] + Sodium [cytosol] <-> H+ [cytosol] + Sodium [extracellular space] | several | - | (YS9_RS07960 or YS9_RS09030) or (unknown gene and (YS9_RS09030 or YS9_RS07960)) | -
Transport of Ammonium ion | Ammonium [extracellular space] <-> Ammonium [cytosol] | several | 3.2.1.18 | - | -
nitrite transport in via proton symport, reversible | H+ [extracellular space] + Nitrite [extracellular space] <-> H+ [cytosol] + Nitrite [cytosol] | several | - | YS9_RS00865 | -
O2 transport in via diffusion | O2 [extracellular space] -> O2 [cytosol] | several | - | - | -
Octadecanoate transport via proton symport | H+ [extracellular space] + octadecanoate (n-C18:0) [extracellular space] -> H+ [cytosol] + octadecanoate (n-C18:0) [cytosol] | several | - | - | -
Lead (Pb+2) ABC transporter | ATP [cytosol] + H2O [cytosol] + Lead [cytosol] -> ADP [cytosol] + H+ [cytosol] + Lead [extracellular space] + phosphate [cytosol] | several | - | YS9_RS01700 or YS9_RS08730 or YS9_RS16025 or YS9_RS03745 | -
L-phenylalanine reversible transport via proton symport | H+ [extracellular space] + L-phenylalanine [extracellular space] <-> H+ [cytosol] + L-phenylalanine [cytosol] | several | - | - | -
phosphate transport via ABC system | ATP [cytosol] + H2O [cytosol] + phosphate [extracellular space] -> ADP [cytosol] + H+ [cytosol] + 2 phosphate [cytosol] | several | 3.6.3.27 | (YS9_RS05790 or YS9_RS05785) and YS9_RS05800 and YS9_RS05795 and (YS9_RS05805 or YS9_RS03765) | -
Transport of Orthophosphate | H+ [extracellular space] + phosphate [extracellular space] <-> H+ [cytosol] + phosphate [cytosol] | several | 3.2.1.18 | YS9_RS14185 | -
Pantothenate transport via ECF transporter | ATP [cytosol] + H2O [cytosol] + (R)-Pantothenate [extracellular space] -> ADP [cytosol] + H+ [cytosol] + phosphate [cytosol] + (R)-Pantothenate [cytosol] | several | - | - | -
Diphosphate export via proton symport | H+ [cytosol] + Diphosphate [cytosol] -> H+ [extracellular space] + Diphosphate [extracellular space] | several | - | YS9_RS14185 | -
L-proline transport via ABC system | ATP [cytosol] + H2O [cytosol] + L-proline [extracellular space] -> ADP [cytosol] + H+ [cytosol] + phosphate [cytosol] + L-proline [cytosol] | several | - | YS9_RS10275 or YS9_RS10280 | -
Putrescine-ABC transport | ATP [cytosol] + H2O [cytosol] + Putrescine [extracellular space] -> ADP [cytosol] + H+ [cytosol] + phosphate [cytosol] + Putrescine [cytosol] | several | 3.6.3.31 | YS9_RS12245 and (YS9_RS07850 or YS9_RS12255) and YS9_RS12240 and unknown genes and YS9_RS12250 and unknown gene | -
Ubiquinone-8 uptake via ABC transporter | ATP [cytosol] + H2O [cytosol] + Ubiquinone-8 [extracellular space] -> ADP [cytosol] + H+ [cytosol] + phosphate [cytosol] + Ubiquinone-8 [cytosol] | several | - | - | -
riboflavin transport in via proton symport reversible | H+ [extracellular space] + Riboflavin [extracellular space] <-> H+ [cytosol] + Riboflavin [cytosol] | several | - | YS9_RS13270 | -
D-ribose transport via ABC system | ATP [cytosol] + H2O [cytosol] + D-ribose [extracellular space] -> ADP [cytosol] + H+ [cytosol] + phosphate [cytosol] + D-ribose [cytosol] | several | 3.6.3.17 | - | -
salicin transport via PEP:Pyr PTS | Phosphoenolpyruvate [cytosol] + Salicin [extracellular space] -> Pyruvate [cytosol] + Salicin 6-phosphate [cytosol] | several | - | (YS9_RS06350 or YS9_RS12070 or YS9_RS05595 or YS9_RS12295 or YS9_RS03035 or YS9_RS07865 or YS9_RS06530 or YS9_RS03345 or YS9_RS10770 or YS9_RS06920 or YS9_RS06105 or YS9_RS07455 or YS9_RS12970) and (YS9_RS06350 or YS9_RS12295 or YS9_RS07865 or YS9_RS03035 or YS9_RS12070 or YS9_RS05595 or YS9_RS06920 or YS9_RS10770 or YS9_RS06530 or YS9_RS03345 or YS9_RS07455 or YS9_RS06105 or YS9_RS12970) and unknown gene and (YS9_RS06530 or YS9_RS03345 or YS9_RS06920 or YS9_RS10770 or YS9_RS07455 or YS9_RS06105 or YS9_RS12970 or YS9_RS06350 or YS9_RS12070 or YS9_RS05595 or YS9_RS12295 or YS9_RS07865 or YS9_RS03035) and YS9_RS05345 | -
D sorbitol transport via PEPPyr PTS | Phosphoenolpyruvate [cytosol] + D-glucitol [extracellular space] -> Pyruvate [cytosol] + D-Sorbitol 6-phosphate [cytosol] | several | - | YS9_RS11115 and (YS9_RS11125 or YS9_RS08610) and YS9_RS11120 and unknown gene and YS9_RS05345 | -
L-serine reversible transport via proton symport | H+ [extracellular space] + L-serine [extracellular space] <-> H+ [cytosol] + L-serine [cytosol] | several | - | - | -
Siroheme transport via ABC system | ATP [cytosol] + H2O [cytosol] + Siroheme [extracellular space] -> ADP [cytosol] + H+ [cytosol] + phosphate [cytosol] + Siroheme [cytosol] | several | - | - | -
sulfate transport in via proton symport | H+ [extracellular space] + sulfate [extracellular space] <-> H+ [cytosol] + sulfate [cytosol] | several | - | - | -
spermidine transport via ABC system | ATP [cytosol] + H2O [cytosol] + Spermidine [extracellular space] -> ADP [cytosol] + H+ [cytosol] + phosphate [cytosol] + Spermidine [cytosol] | several | 3.6.3.31 | YS9_RS12245 and (YS9_RS07850 or YS9_RS12255) and unknown gene and YS9_RS12240 and unknown gene and YS9_RS12250 and unknown gene | -
stachyose transport via ABC system (import) | ATP [cytosol] + H2O [cytosol] + Stachyose [extracellular space] -> ADP [cytosol] + H+ [cytosol] + phosphate [cytosol] + Stachyose [cytosol] | several | - | - | -
succinate transport via proton symport | H+ [extracellular space] + Succinate [extracellular space] <-> H+ [cytosol] + Succinate [cytosol] | several | - | - | -
sucrose transport via PEP:Pyr PTS | Phosphoenolpyruvate [cytosol] + Sucrose [extracellular space] -> Pyruvate [cytosol] + Sucrose 6-phosphate [cytosol] | several | 2.7.1.69 | YS9_RS05345 and (YS9_RS07515 or YS9_RS00570) and (YS9_RS00570 or YS9_RS07515) and unknown gene | -
taurine transport via ABC system | ATP [cytosol] + H2O [cytosol] + Taurine [extracellular space] -> ADP [cytosol] + H+ [cytosol] + phosphate [cytosol] + Taurine [cytosol] | several | 3.6.3.36 | YS9_RS07475 | -
thiamine transport via ABC system | ATP [cytosol] + H2O [cytosol] + Thiamin [extracellular space] -> ADP [cytosol] + H+ [cytosol] + phosphate [cytosol] + Thiamin [cytosol] | several | - | YS9_RS14920 and YS9_RS14910 and YS9_RS14925 | -
trehalose transport via PEP:Pyr PTS | Phosphoenolpyruvate [cytosol] + Trehalose [extracellular space] -> Pyruvate [cytosol] + alpha,alpha-Trehalose 6-phosphate [cytosol] | several | 2.7.1.69 | YS9_RS02235 and YS9_RS05345 and YS9_RS02235 and unknown gene | -
Tetradecanoate transport via proton symport | H+ [extracellular space] + tetradecanoate (n-C14:0) [extracellular space] -> H+ [cytosol] + tetradecanoate (n-C14:0) [cytosol] | several | - | - | -
L-tyrosine reversible transport via proton symport | H+ [extracellular space] + L-tyrosine [extracellular space] <-> H+ [cytosol] + L-tyrosine [cytosol] | several | - | - | -
uracil transport in via proton symport | H+ [extracellular space] + uracil [extracellular space] -> H+ [cytosol] + uracil [cytosol] | several | - | YS9_RS09720 | -
Urea Transport via Facilitate Diffusion | Urea [extracellular space] <-> Urea [cytosol] | several | - | YS9_RS10000 | -
L-valine transport via ABC system | ATP [cytosol] + H2O [cytosol] + L-valine [extracellular space] -> ADP [cytosol] + H+ [cytosol] + phosphate [cytosol] + L-valine [cytosol] | several | - | YS9_RS12870 or YS9_RS12850 or (YS9_RS12860 or YS9_RS12390) or YS9_RS12865 or YS9_RS12855 | -
L-valine reversible transport via proton symport | H+ [extracellular space] + L-valine [extracellular space] <-> H+ [cytosol] + L-valine [cytosol] | several | - | YS9_RS00660 | -
xanthine transport in via proton symport | H+ [extracellular space] + Xanthine [extracellular space] -> H+ [cytosol] + Xanthine [cytosol] | several | - | YS9_RS14585 or YS9_RS11985 | -
zinc transport via ABC system | ATP [cytosol] + H2O [cytosol] + Zinc [extracellular space] -> ADP [cytosol] + H+ [cytosol] + phosphate [cytosol] + Zinc [cytosol] | several | 3.6.3.5 | YS9_RS15285 and YS9_RS15295 and YS9_RS15290 | -
Major Facilitator (Mfs) Tcdb:2.A.18.6.3 | L-glutamate [extracellular space] + Sodium [extracellular space] -> L-glutamate [cytosol] + Sodium [cytosol] | several | - | YS9_RS07925 | -
Y+Lat2 Utilized Transport | L-arginine [extracellular space] + Ornithine [cytosol] <-> L-arginine [cytosol] + Ornithine [extracellular space] | several | - | YS9_RS10640 | -
Major Facilitator(MFS) TCDB:2.A.1.14.6 | Chloride [extracellular space] <-> Chloride [cytosol] | several | - | YS9_RS09270 | -
Copper transport via ABC system | ATP [cytosol] + Cu2+ [extracellular space] + H2O [cytosol] -> ADP [cytosol] + Cu2+ [cytosol] + H+ [cytosol] + phosphate [cytosol] | several | 3.6.3.4 | YS9_RS01700 or YS9_RS16025 or YS9_RS03745 or YS9_RS08730 | -
Copper export via ATPase | ATP [cytosol] + Cu2+ [cytosol] + H2O [cytosol] -> ADP [cytosol] + Cu2+ [extracellular space] + H+ [cytosol] + phosphate [cytosol] | several | 3.6.3, 3.6.3.4 | YS9_RS16025 or YS9_RS08730 or YS9_RS03745 or YS9_RS01700 | -
H+/K+ Gastric/Non-Gastric P-ATPase And ABC ATPase | ATP [cytosol] + H2O [cytosol] + potassium [extracellular space] -> ADP [cytosol] + H+ [extracellular space] + potassium [cytosol] + phosphate [cytosol] | several | 3.6.3.10, 3.6.3.12 | YS9_RS06580 or YS9_RS06585 or YS9_RS06575 | -
potassium transport via uniport reversible (facilitated diffusion) | potassium [extracellular space] <-> potassium [cytosol] | several | - | - | -
potassium proton antiporter irreversible | H+ [extracellular space] + potassium [cytosol] -> H+ [cytosol] + potassium [extracellular space] | several | - | (YS9_RS08220 or YS9_RS06950) or YS9_RS08955 | -